A KEGG organism pathway
Organism: Campylobacter jejuni subsp. jejuni NCTC 11168 = ATCC 700819 (Prokaryotes > Bacteria > Campylobacterota > Campylobacter)
Genes are placed on KEGG's reference pathway by orthology. The organism may not use every step.

Reaction sequence 1:
1) 5-Phospho-alpha-D-ribose 1-diphosphate <=> 1-(5-Phospho-D-ribosyl)-ATP. 1-(5-Phospho-D-ribosyl)-ATP + Diphosphate <=> ATP + 5-Phospho-alpha-D-ribose 1-diphosphate (R01071, EC 2.4.2.17). Catalysed by ATP phosphoribosyltransferase: hisG (Cj1597).
2) 1-(5-Phospho-D-ribosyl)-ATP => Phosphoribosyl-AMP. 1-(5-Phospho-D-ribosyl)-ATP + H2O <=> Phosphoribosyl-AMP + Diphosphate (R04035, EC 3.6.1.31). Catalysed by phosphoribosyl-AMP cyclohydrolase / phosphoribosyl-ATP pyrophosphohydrolase: hisI (Cj1604).
3) Phosphoribosyl-AMP => 5-(5-Phospho-D-ribosylaminoformimino)-1-(5-phosphoribosyl)-imidazole-4-carboxamide. Phosphoribosyl-AMP + H2O <=> 5-(5-Phospho-D-ribosylaminoformimino)-1-(5-phosphoribosyl)-imidazole-4-carboxamide (R04037, EC 3.5.4.19). Catalysed by phosphoribosyl-AMP cyclohydrolase / phosphoribosyl-ATP pyrophosphohydrolase: hisI.
4) 5-(5-Phospho-D-ribosylaminoformimino)-1-(5-phosphoribosyl)-imidazole-4-carboxamide <=> N-(5'-Phospho-D-1'-ribulosylformimino)-5-amino-1-(5''-phospho-D-ribosyl)-4-imidazolecarboxamide (R04640, EC 5.3.1.16). Catalysed by phosphoribosylformimino-5-aminoimidazole carboxamide ribotide isomerase: hisA (Cj1601).
5) N-(5'-Phospho-D-1'-ribulosylformimino)-5-amino-1-(5''-phospho-D-ribosyl)-4-imidazolecarboxamide => D-erythro-1-(Imidazol-4-yl)glycerol 3-phosphate. N-(5'-Phospho-D-1'-ribulosylformimino)-5-amino-1-(5''-phospho-D-ribosyl)-4-imidazolecarboxamide + L-Glutamine <=> D-erythro-1-(Imidazol-4-yl)glycerol 3-phosphate + 1-(5'-Phosphoribosyl)-5-amino-4-imidazolecarboxamide + L-Glutamate (R04558, EC 4.3.2.10). Catalysed by imidazole glycerol-phosphate synthase subunit HisF: hisF (Cj1314c), hisF (Cj1603); imidazole glycerol-phosphate synthase subunit HisH: hisH (Cj1315c), hisH (Cj1600).
6) D-erythro-1-(Imidazol-4-yl)glycerol 3-phosphate => 3-(Imidazol-4-yl)-2-oxopropyl phosphate. D-erythro-1-(Imidazol-4-yl)glycerol 3-phosphate <=> 3-(Imidazol-4-yl)-2-oxopropyl phosphate + H2O (R03457, EC 4.2.1.19). Catalysed by imidazoleglycerol-phosphate dehydratase / histidinol-phosphatase: hisB (Cj1599).
7) 3-(Imidazol-4-yl)-2-oxopropyl phosphate <=> L-Histidinol phosphate. L-Histidinol phosphate + 2-Oxoglutarate <=> 3-(Imidazol-4-yl)-2-oxopropyl phosphate + L-Glutamate (R03243, EC 2.6.1.9). Catalysed by histidinol-phosphate aminotransferase: hisC (Cj0317), Cj1437c.
8) L-Histidinol phosphate => L-Histidinol. L-Histidinol phosphate + H2O <=> L-Histidinol + Orthophosphate (R03013, EC 3.1.3.15). Catalysed by imidazoleglycerol-phosphate dehydratase / histidinol-phosphatase: hisB.
9) L-Histidinol => L-Histidinal. L-Histidinol + NAD+ <=> L-Histidinal + NADH + H+ (R03012, EC 1.1.1.23). Catalysed by histidinol dehydrogenase: hisD (Cj1598).
10) L-Histidinal => L-Histidine. L-Histidinal + H2O + NAD+ <=> L-Histidine + NADH + H+ (R01163, EC 1.1.1.23). Catalysed by histidinol dehydrogenase: hisD.

Compounds on the reference map, across all species:
L-Glutamate; 2-Oxoglutarate; L-Aspartate; 5-Phospho-alpha-D-ribose 1-diphosphate; L-Histidine; Carnosine; Histamine; N-Formimino-L-glutamate; Urocanate; L-Histidinol; N-Formyl-L-aspartate; N-Formyl-L-glutamate; L-Histidinol phosphate; N(pi)-Methyl-L-histidine; beta-Alanyl-N(pi)-methyl-L-histidine; 3-(Imidazol-4-yl)-2-oxopropyl phosphate; L-Histidinal; 1-(5-Phospho-D-ribosyl)-ATP; Phosphoribosyl-AMP; Imidazole-4-acetate; Imidazol-5-yl-pyruvate; N-Formimino-L-aspartate; 4-Imidazolone-5-propanoate; 1-(5-Phosphoribosyl)imidazole-4-acetate; D-erythro-1-(Imidazol-4-yl)glycerol 3-phosphate; 1-(5'-Phosphoribosyl)-5-amino-4-imidazolecarboxamide; 5-(5-Phospho-D-ribosylaminoformimino)-1-(5-phosphoribosyl)-imidazole-4-carboxamide; N-(5'-Phospho-D-1'-ribulosylformimino)-5-amino-1-(5''-phospho-D-ribosyl)-4-imidazolecarboxamide; N-Methylhistamine; Imidazole-4-acetaldehyde; (1-Ribosylimidazole)-4-acetate; 4-Imidazolone-5-acetate; 4-(beta-Acetylaminoethyl)imidazole; Hydantoin-5-propionate; Imidazole lactate; Ergothioneine; Thiourocanic acid; 4-Oxoglutaramate; Hercynine; Methylimidazole acetaldehyde; Methylimidazoleacetic acid; N-Carbamyl-L-glutamate; Isoglutamine; Formylisoglutamine; Dihydrourocanate; S-(Hercyn-2-yl)-L-cysteine S-oxide; gamma-L-Glutamyl-S-(hercyn-2-yl)-L-cysteine S-oxide

Name of this pathway: Histidine metabolism - Campylobacter jejuni subsp. jejuni NCTC 11168 = ATCC 700819
KEGG pathway cje00340
Class: Metabolism > Amino acid metabolism

Modules complete in this genome:
  Histidine biosynthesis, PRPP => histidine (M00026)

Related pathways:
  Pentose phosphate pathway; Purine metabolism; Alanine, aspartate and glutamate metabolism
